Pathway: Vancomycin resistance - Candidatus Methanoliparum sp. LAM-1
KEGG pathway melu01502
Organism: Candidatus Methanoliparum sp. LAM-1 (Prokaryotes > Archaea > Methanobacteriota > Methanoliparum)
The steps and any description are KEGG's general ones. This genome's genes are matched to them by orthology.
Class: Human Diseases > Drug resistance: antimicrobial

Genes
- MTLP_06650: hypothetical protein [K01921; EC 6.3.2.4]
- MTLP_02610: hypothetical protein [K01775; EC 5.1.1.1]
